Pentose phosphate pathway in Bacteroides togonis (metagenomic species pangenome msp_0187)
Subsystem of Gut microbiome atlas model msp_0187, a genome-scale metabolic model of Bacteroides togonis (metagenomic species pangenome msp_0187). It holds 16 reactions.
The model file names no subsystems; reactions are grouped by the subsystem or pathway that their identifiers have in BiGG, VMH, KEGG or MetaCyc, so a group may be only a fragment of its pathway.

1. ATP:D-ribose 5-phosphotransferase, EC 2.7.1.15
   ATP + D-Ribose => ADP + ribose-5-phosphate  (cytosol)

2. ATP:D-ribose-5-phosphate pyrophosphotransferase, EC 2.7.6.1
   ATP + ribose-5-phosphate => AMP + PRPP  (cytosol)

3. D-Ribose-5-phosphate ketol-isomerase, EC 5.3.1.6
   ribose-5-phosphate <=> D-Ribulose5-phosphate  (cytosol)

4. D-Ribulose-5-phosphate 3-epimerase, EC 5.1.3.1
   D-Ribulose5-phosphate <=> D-Xylulose5-phosphate  (cytosol)

5. D-Ribose 1,5-phosphomutase, EC 5.4.2.2, 5.4.2.7
   Ribose 1-phosphate <=> ribose-5-phosphate  (cytosol)

6. 2-Deoxy-D-ribose-5-phosphate acetaldehyde-lyase, EC 4.1.2.4
   deoxyribose-5-phosphate <=> Acetaldehyde + Glyceraldehyde3-phosphate  (cytosol)

7. Sedoheptulose-7-phosphate:D-glyceraldehyde-3-phosphate, EC 2.2.1.1
   Glyceraldehyde3-phosphate + Sedoheptulose7-phosphate => ribose-5-phosphate + D-Xylulose5-phosphate  (cytosol)

8. 2-dehydro-3-deoxy-D-gluconate-6-phosphate, EC 4.1.2.14
   2-Keto-3-deoxy-6-phosphogluconate <=> Pyruvate + Glyceraldehyde3-phosphate  (cytosol)

9. beta-D-Glucose:NAD+ 1-oxoreductase, EC 1.1.1.47
   NAD + beta-D-Glucose <=> NADH + H+ + Gluconolactone  (cytosol)

10. D-Glucono-1,5-lactone lactonohydrolase, EC 3.1.1.17
   H2O + Gluconolactone => H+ + GLCN  (cytosol)

11. beta-D-Glucose:NADP+ 1-oxoreductase, EC 1.1.1.47
   NADP + beta-D-Glucose <=> NADPH + H+ + Gluconolactone  (cytosol)

12. ATP:2-dehydro-3-deoxy-D-gluconate 6-phosphotransferase, EC 2.7.1.45
   ATP + 2-keto-3-deoxygluconate => ADP + 2-Keto-3-deoxy-6-phosphogluconate  (cytosol)

13. D-gluconate:NADP+ oxidoreductase, EC 1.1.1.215
   NADPH + H+ + 2-Dehydro-D-gluconate => NADP + GLCN  (cytosol)

14. 6-Phospho-D-glucono-1,5-lactone lactonohydrolase, EC 3.1.1.31
   H2O + 6-phospho-D-glucono-1-5-lactone => H+ + 6-Phospho-D-gluconate  (cytosol)

15. Deoxyribokinase, EC 2.7.1.15
   ADP + deoxyribose-5-phosphate <=> ATP + Thyminose  (cytosol)

16. glycerate kinase, EC 2.7.1.31
   ATP + Glycerate => ADP + 2-Phospho-D-glycerate  (cytosol)